Na+-translocating NADH dehydrogenase in Oricola thermophila MEBiC13590

Genome GCF_013358405.1 (Alphaproteobacteria); 6 of 7 orthologous groups present.

- NqrA, Na+-transporting NADH:ubiquinone oxidoreductase, subunit NqrA (COG1726; EC 7.2.1.1): HTY61_RS08930 (WP_197945383.1, 372 aa)
  a ubiquinone + n Na(+)(in) + NADH + H(+) = a ubiquinol + n Na(+)(out) + NAD(+)
- NqrB, Na+-transporting NADH:ubiquinone oxidoreductase, subunit NqrB (COG1805; EC 7.2.1.1): HTY61_RS08925 (WP_175276457.1, 258 aa)
  a ubiquinone + n Na(+)(in) + NADH + H(+) = a ubiquinol + n Na(+)(out) + NAD(+)
- NqrC, Na+-transporting NADH:ubiquinone oxidoreductase, subunit NqrC (COG2869; EC 7.2.1.1): HTY61_RS08920 (WP_175276456.1, 266 aa)
  a ubiquinone + n Na(+)(in) + NADH + H(+) = a ubiquinol + n Na(+)(out) + NAD(+)
- NqrD, Na+-transporting NADH:ubiquinone oxidoreductase, subunit NqrD (COG1347; EC 7.2.1.1): HTY61_RS08915 (WP_175276455.1, 221 aa)
  a ubiquinone + n Na(+)(in) + NADH + H(+) = a ubiquinol + n Na(+)(out) + NAD(+)
- NqrE, Na+-transporting NADH:ubiquinone oxidoreductase, subunit NqrE (COG2209; EC 7.2.1.1): HTY61_RS08910 (WP_175276454.1, 203 aa)
  a ubiquinone + n Na(+)(in) + NADH + H(+) = a ubiquinol + n Na(+)(out) + NAD(+)
- NqrF, Na+-transporting NADH:ubiquinone oxidoreductase, subunit NqrF (COG2871; EC 7.2.1.1): HTY61_RS08905 (WP_175276453.1, 406 aa)
  a ubiquinone + n Na(+)(in) + NADH + H(+) = a ubiquinol + n Na(+)(out) + NAD(+)
Not found in this genome: NqrM (COG2991)
